Organism: Pseudarthrobacter chlorophenolicus A6, genome GCF_000022025.1 (Actinomycetota); 10 of 11 orthologous groups of one pathway present.

- Cdd, Cytidine deaminase (COG0295; EC 3.5.4.5): ACHL_RS06095 (WP_043793826.1, 136 aa)
  (1) cytidine + H2O + H(+) = uridine + NH4(+). (2) 2'-deoxycytidine + H2O + H(+) = 2'-deoxyuridine + NH4(+)
- SsnA, Cytosine deaminase (COG0402; EC 3.5.4.1): ACHL_RS05355 (WP_015936278.1, 409 aa), ACHL_RS16095 (WP_015938360.1, 461 aa)
  cytosine + H2O + H(+) = uracil + NH4(+)
- Upp, Uracil phosphoribosyltransferase (COG0035; EC 2.4.2.9): ACHL_RS04005 (WP_015936020.1, 211 aa)
  UMP + diphosphate = 5-phospho-alpha-D-ribose 1-diphosphate + uracil
- PyrR, Uracil phosphoribosyltransferase (COG2065; EC 2.4.2.9): ACHL_RS10095 (WP_015937196.1, 195 aa)
  UMP + diphosphate = 5-phospho-alpha-D-ribose 1-diphosphate + uracil
- Udk, Uridine kinase (COG0572; EC 2.7.1.48): ACHL_RS18215 (WP_043794874.1, 703 aa)
  (1) uridine + ATP = UMP + ADP + H(+). (2) cytidine + ATP = CMP + ADP + H(+)
- DeoA, Thymidine phosphorylase (COG0213; EC 2.4.2.4): ACHL_RS06100 (WP_015936429.1, 443 aa)
  thymidine + phosphate = 2-deoxy-alpha-D-ribose 1-phosphate + thymine
- NrdB, Ribonucleotide reductase beta subunit (COG0208; EC 1.17.4.1): ACHL_RS10655 (WP_015937302.1, 324 aa), ACHL_RS22445 (WP_012623433.1, 326 aa)
  a 2'-deoxyribonucleoside 5'-diphosphate + [thioredoxin]-disulfide + H2O = a ribonucleoside 5'-diphosphate + [thioredoxin]-dithiol
- NrdA, Ribonucleotide reductase alpha subunit (COG0209; EC 1.17.4.1): ACHL_RS10660 (WP_043794636.1, 706 aa), ACHL_RS22420 (WP_050767220.1, 695 aa)
  a 2'-deoxyribonucleoside 5'-diphosphate + [thioredoxin]-disulfide + H2O = a ribonucleoside 5'-diphosphate + [thioredoxin]-dithiol
- Tdk, Thymidine kinase (COG1435; EC 2.7.1.21): ACHL_RS08190 (WP_015936833.1, 243 aa)
  thymidine + ATP = dTMP + ADP + H(+)
- URH1, Pyrimidine-specific ribonucleoside hydrolase (COG1957; EC 3.2.2.8): ACHL_RS00920 (WP_012630923.1, 355 aa), ACHL_RS02075 (WP_244266505.1, 276 aa), ACHL_RS08275 (WP_015936849.1, 341 aa)
  a pyrimidine ribonucleoside + H2O = a pyrimidine nucleobase + D-ribose
Not found in this genome: Udp (COG2820)

Pathway or system: Pyrimidine salvage.
